Organism: Lentilactobacillus senioris DSM 24302 = JCM 17472. Proteins placed by automatic annotation (unreviewed entries).

Sub-pathway: phosphatidylglycerol from CDP-diacylglycerol
Step 1 of 2: CDP-diacylglycerol--glycerol-3-phosphate 1-phosphatidyltransferase (EC 2.7.8.5). Genes: FC56_GL000391 (A0A0R2CQY5)
  a CDP-1,2-diacyl-sn-glycerol + sn-glycerol 3-phosphate = a 1,2-diacyl-sn-glycero-3-phospho-(1'-sn-glycero-3'-phosphate) + CMP + H(+) [RHEA:12593]

Pathway: phosphatidylglycerol biosynthesis (phospholipid metabolism) in Lentilactobacillus senioris DSM 24302 = JCM 17472.
